EMBL GEMs Bacillus dakarensis Marseille P3515: Tyrosine, Tryptophan, and Phenylalanine Metabolism
Organism: Bacillus dakarensis Marseille P3515
20 reactions and 27 genes.
The model file names no subsystems; reactions are grouped by the subsystem or pathway that their identifiers have in BiGG, VMH, KEGG or MetaCyc, so a group may be only a fragment of its pathway.

1. 3-deoxy-D-arabino-heptulosonate 7-phosphate synthetase, EC 2.5.1.54
   D-Erythrose 4-phosphate + H2O + Phosphoenolpyruvate => 2-Dehydro-3-deoxy-D-arabino-heptonate 7-phosphate + Phosphate  (cytosol)
   Genes: WP_077214270.1

2. 3-dehydroquinate synthase, EC 4.2.3.4
   2-Dehydro-3-deoxy-D-arabino-heptonate 7-phosphate => 3-Dehydroquinate + Phosphate  (cytosol)
   Genes: WP_077213798.1

3. 3-dehydroquinate dehydratase, irreversible, EC 4.2.1.10
   3-Dehydroquinate => 3-Dehydroshikimate + H2O  (cytosol)
   Genes: WP_077213556.1

4. Shikimate dehydrogenase, EC 1.1.1.282
   3-Dehydroshikimate + H+ + NADPH <=> NADP+ + Shikimate  (cytosol)
   Genes: WP_077214048.1

5. Shikimate kinase, EC 2.7.1.71
   ATP + Shikimate => ADP + H+ + Shikimate 5-phosphate  (cytosol)
   Genes: WP_077213557.1

6. 3-phosphoshikimate 1-carboxyvinyltransferase, EC 2.5.1.19
   Phosphoenolpyruvate + Shikimate 5-phosphate <=> 5-O-(1-Carboxyvinyl)-3-phosphoshikimate + Phosphate  (cytosol)
   Genes: WP_077213794.1

7. Chorismate synthase, EC 4.2.3.5
   5-O-(1-Carboxyvinyl)-3-phosphoshikimate => Chorismate + Phosphate  (cytosol)
   Genes: WP_077213799.1

8. Anthranilate synthase, EC 4.1.3.27
   Chorismate + L-Glutamine => Anthranilate + L-Glutamate + H+ + Pyruvate  (cytosol)
   Genes: WP_077213575.1 or (WP_077213576.1 and WP_077213577.1)

9. Anthranilate phosphoribosyltransferase, EC 2.4.2.18
   Anthranilate + 5-Phospho-alpha-D-ribose 1-diphosphate => Diphosphate + N-(5-Phospho-D-ribosyl)anthranilate  (cytosol)
   Genes: WP_077210767.1 or WP_077213575.1

10. Phosphoribosylanthranilate isomerase (irreversible), EC 5.3.1.24
   N-(5-Phospho-D-ribosyl)anthranilate => 1-(2-Carboxyphenylamino)-1-deoxy-D-ribulose 5-phosphate  (cytosol)
   Genes: WP_077210768.1 or WP_077213573.1

11. Indole-3-glycerol-phosphate synthase, EC 4.1.1.48
   1-(2-Carboxyphenylamino)-1-deoxy-D-ribulose 5-phosphate + H+ => C'-(3-Indolyl)-glycerol 3-phosphate + CO2 + H2O  (cytosol)
   Genes: WP_077213574.1 or WP_084783113.1

12. Tryptophan synthase (indoleglycerol phosphate), EC 4.2.1.20
   C'-(3-Indolyl)-glycerol 3-phosphate + L-Serine => Glyceraldehyde 3-phosphate + H2O + L-Tryptophan  (cytosol)
   Genes: WP_077210765.1 and WP_077210766.1

13. Tryptophanase (L-tryptophan), EC 4.1.99.1
   H2O + L-Tryptophan <=> Indole + Ammonium + Pyruvate  (cytosol)
   Genes: WP_077213113.1

14. Tryptophan synthase (indole), EC 4.2.1.20
   Indole + L-Serine => H2O + L-Tryptophan  (cytosol)
   Genes: WP_077210765.1

15. Tryptophan synthase (indoleglycerol phosphate), EC 4.2.1.20
   C'-(3-Indolyl)-glycerol 3-phosphate => Glyceraldehyde 3-phosphate + Indole  (cytosol)
   Genes: WP_077210766.1

16. Phenylalanine transaminase, EC 2.6.1.9
   2-Oxoglutarate + L-Phenylalanine <=> L-Glutamate + Phenylpyruvate  (cytosol)
   Genes: WP_077213554.1 or WP_077213706.1 or WP_077213796.1 or WP_077214498.1 or WP_077214745.1

17. Tyrosine transaminase, EC 2.6.1.1, 2.6.1.5, 2.6.1.57
   2-Oxoglutarate + L-Tyrosine <=> 3-(4-Hydroxyphenyl)pyruvate + L-Glutamate  (cytosol)
   Genes: WP_077213706.1 or WP_077213796.1 or WP_077214745.1

18. Chorismate mutase, EC 5.4.99.5
   Chorismate => Prephenate  (cytosol)
   Genes: WP_077213797.1 or WP_077214112.1 or WP_077214270.1

19. Prephenate dehydrogenase, EC 1.3.1.12
   NAD+ + Prephenate => 3-(4-Hydroxyphenyl)pyruvate + CO2 + NADH  (cytosol)
   Genes: WP_077213795.1

20. Prephenate dehydratase, EC 4.2.1.91
   H+ + Prephenate => CO2 + H2O + Phenylpyruvate  (cytosol)
   Genes: WP_077214111.1